UDP-N-acetyl-alpha-D-glucosamine biosynthesis in Sphingomonas abaci

Class: Nucleotide-sugar biosynthesis. Proteins placed by automatic annotation (unreviewed entries).

Sub-pathway: UDP-N-acetyl-alpha-D-glucosamine from N-acetyl-alpha-D-glucosamine 1-phosphate
Step 1 of 1: UDP-N-acetylglucosamine diphosphorylase (EC 2.7.7.23); glucosamine-1-phosphate N-acetyltransferase (EC 2.3.1.157). Genes: glmU (GGQ96_000368, A0A7W7EW73)
  N-acetyl-alpha-D-glucosamine 1-phosphate + UTP + H(+) = UDP-N-acetyl-alpha-D-glucosamine + diphosphate [RHEA:13509]
  alpha-D-glucosamine 1-phosphate + acetyl-CoA = N-acetyl-alpha-D-glucosamine 1-phosphate + CoA + H(+) [RHEA:13725]
